L-threonine degradation via oxydo-reductase pathway in Flexivirga aerilata

Class: Amino-acid degradation. Proteins placed by automatic annotation (unreviewed entries).

Sub-pathway: glycine from L-threonine
Step 1 of 2: L-threonine 3-dehydrogenase (EC 1.1.1.103). Genes: tdh (HJ588_09050, A0A849ARP0)
  L-threonine + NAD(+) = (2S)-2-amino-3-oxobutanoate + NADH + H(+) [RHEA:13161]
Step 2 of 2: glycine C-acetyltransferase (EC 2.3.1.29). Genes: kbl (HJ588_09045, A0A849AJB6)
  glycine + acetyl-CoA = (2S)-2-amino-3-oxobutanoate + CoA [RHEA:20736]
